Organism: Rugosibacter aromaticivorans. Proteins placed by automatic annotation (unreviewed entries).

Other members. Genes: lspA (PG1C_09915, A0A0C5J9R1), lspA (PG1C_13550, A0A0C5JCY3)

Pathway: lipoprotein biosynthesis (signal peptide cleavage) (protein modification) in Rugosibacter aromaticivorans.
